AGORA2 Gordonibacter pamelaeae ERR2221155: Cholesterol metabolism
Organism: Gordonibacter pamelaeae ERR2221155
3 reactions and 1 gene.
Reactions are grouped by the subsystem they have in other AGORA2 strains.

1. Dimethylallyltranstransferase (DMATT), EC 2.5.1.1
   Dimethylallyl diphosphate + Isopentenyl diphosphate → Geranyl diphosphate + Diphosphate  (cytoplasm)

2. Geranyltranstransferase (GRTT), EC 2.5.1.10
   Geranyl diphosphate + Isopentenyl diphosphate → Farnesyl diphosphate + Diphosphate  (cytoplasm)

3. Farnesyltranstransferase (Trans, Trans, Cis-Geranylgeranyl Diphosphate-Generating) (FT), EC 2.5.1.-
   Farnesyl diphosphate + Isopentenyl diphosphate → Diphosphate + trans,trans,cis-Geranylgeranyl diphosphate  (cytoplasm)
   Genes: ERR2221155.contigs.RAST.CDS.1280